Organism: Mus musculus (translated from human by orthology)
Modification: phosphorylation
Evidence: text mining, prediction, high-throughput screens or automatic expansion of pathway diagrams; not curated as such by hand; the effect may be indirect

Proteins and sites reported downstream:
- Pou5f1: Thr228 [REACH; PMID 33428807]

Upstream protein: Cd274
Protein name: Programmed cell death 1 ligand 1